Thiamine biosynthesis in Ruania alkalisoli RN3S43

Genome GCF_014960965.1 (Actinomycetota); 2 of 11 orthologous groups present.

- ThiD, Hydroxymethylpyrimidine/phosphomethylpyrimidine kinase (COG0351; EC 2.7.1.49;EC 2.7.4.7): IM660_RS03925 (WP_246465125.1, 284 aa)
- ThiL, Thiamine monophosphate kinase (COG0611; EC 2.7.4.16): IM660_RS12390 (WP_193495903.1, 326 aa)
Not found in this genome: ThiC (COG0422), ThiS (COG2104), ThiE (COG0352), ThiI (COG0301), ThiG (COG2022), ThiH (COG1060), ThiM (COG2145), ThiN (COG1564), ThiR (COG1992)
